Glycerophospholipid metabolism in Spartinivicinus marinus

Class: Membrane lipid metabolism. Proteins placed by automatic annotation (unreviewed entries).

Member: glycerol-3-phosphate dehydrogenase [NAD(P)(+)] (EC 1.1.1.94); glycerol-3-phosphate dehydrogenase (NAD(+)) (EC 1.1.1.8). Genes: gpsA (H0A36_10685, A0A853IG21)
  sn-glycerol 3-phosphate + NAD(+) = dihydroxyacetone phosphate + NADH + H(+) [RHEA:11092]
  sn-glycerol 3-phosphate + NADP(+) = dihydroxyacetone phosphate + NADPH + H(+) [RHEA:11096]
